Selenocompound metabolism in unclassified Eggerthella (metagenomic species pangenome msp_1131)
Subsystem of Gut microbiome atlas model msp_1131, a genome-scale metabolic model of unclassified Eggerthella (metagenomic species pangenome msp_1131). It holds 4 reactions.
The model file names no subsystems; reactions are grouped by the subsystem or pathway that their identifiers have in BiGG, VMH, KEGG or MetaCyc, so a group may be only a fragment of its pathway.

1. Selenocystathionine L-homocysteine-lyase (deaminating) (rxn03379), EC 4.4.1.8
   H2O + Selenocystathionine => NH3 + Pyruvate + Selenohomocysteine  (cytosol)

2. Hydrogen selenide:NADP+ oxidoreductase (rxn11571), EC 1.8.1.-
   3 NADPH + 3 H+ + Selenite => 3 H2O + 3 NADP + Selenide  (cytosol)

3. ATP:selenide, water phosphotransferase (rxn02569), EC 2.7.9.3
   H2O + ATP + Selenide <=> Phosphate + AMP + 2 H+ + Selenophosphate  (cytosol)

4. selenocysteine synthase (rxn09244), EC 2.9.1.1
   2 H+ + Selenophosphate + L-Seryl-tRNA(Sec) <=> Phosphate + L-Selenocysteinyl-tRNA(Sec)  (cytosol)